Purine catabolism in Dakarella massiliensis ND3
Subsystem of AGORA2 Dakarella massiliensis ND3, a genome-scale metabolic model of Dakarella massiliensis ND3, version 2.01. It holds 8 reactions and 5 genes.

1. 5aizc decarboxylase, EC 4.1.1.21
   5-amino-1-(5-phospho-D-ribosyl)imidazole-4-carboxylate + H+ → 5-amino-1-(5-phospho-D-ribosyl)imidazole + CO2  (cytosol)
   Genes: (BN1936_RS03465 and BN1936_RS03460) or BN1936_RS03460 or BN1936_RS03465

2. 5-Nucleotidase (IMP), EC 3.1.3.5, 3.1.3.99
   H2O + IMP → Inosine + phosphate  (cytosol)
   Genes: BN1936_RS02325

3. Purine-Nucleoside Phosphorylase (Inosine), EC 2.4.2.1, 2.4.2.15
   Inosine + phosphate ⇌ Hypoxanthine + alpha-D-Ribose 1-phosphate  (cytosol)
   Genes: BN1936_RS02745

4. Purine-Nucleoside Phosphorylase (Deoxyinosine), EC 2.4.2.1, 2.4.2.4
   Deoxyinosine + phosphate ⇌ 2-Deoxy-D-ribose 1-phosphate + Hypoxanthine  (cytosol)
   Genes: BN1936_RS02745

5. Purine-Nucleoside Phosphorylase (Deoxyadenosine), EC 2.4.2.1
   2-deoxyadenosine + phosphate ⇌ 2-Deoxy-D-ribose 1-phosphate + Adenine  (cytosol)
   Genes: BN1936_RS02745

6. Purine-Nucleoside Phosphorylase (Deoxyguanosine), EC 2.4.2.1, 2.4.2.4
   Deoxyguanosine + phosphate ⇌ 2-Deoxy-D-ribose 1-phosphate + Guanine  (cytosol)
   Genes: BN1936_RS02745

7. Purine-Nucleoside Phosphorylase (Guanosine), EC 2.4.2.1, 2.4.2.15
   Guanosine + phosphate ⇌ Guanine + alpha-D-Ribose 1-phosphate  (cytosol)
   Genes: BN1936_RS02745

8. Xanthine phosphoribosyltransferase, reversible, EC 2.4.2.22, 2.4.2.8
   Diphosphate + Xanthosine 5-phosphate ⇌ 5-Phospho-alpha-D-ribose 1-diphosphate + Xanthine  (cytosol)
   Genes: BN1936_RS09900